Organism: Oryza sativa Japonica Group
Source: MapMan bin assignment (MapMan store resource 541)

Genes assigned to this bin (1):
- LOC4330252 (purine-uracil permease NCS1)

MapMan bin: Solute transport > carrier-mediated transport > APC superfamily > NCS-1 family > nucleobase cation transporter (PLUTO)
Identifier: 24.2.3.2.1
Parent bin: Solute transport > carrier-mediated transport > APC superfamily > NCS-1 family
